Bipolaris sorokiniana Step 82 post secure gene annotations (JorgeAEP/JorgeEspejel_MasterThesis): Folate biosynthesis
Organism: Bipolaris sorokiniana
24 reactions and 21 genes.

1. GTP 7,8-8,9-dihydrolase (diphosphate-forming) (R00425), EC 3.5.4.25
   4 H2O + GTP <=> 2 Orthophosphate + Formate + 2,5-Diamino-6-(5-phospho-D-ribosylamino)pyrimidin-4(3H)-one  (cytosol)
   Genes: COCSADRAFT_128912 or COCSADRAFT_167486
   Note: Included by getKEGGModelForOrganism (using HMMs)

2. formamidopyrimidine nucleoside triphosphate amidohydrolase (R05046), EC 3.5.4.16
   H2O + Formamidopyrimidine nucleoside triphosphate <=> Formate + 2,5-Diaminopyrimidine nucleoside triphosphate  (cytosol)
   Genes: COCSADRAFT_284482
   Note: Included by getKEGGModelForOrganism (using HMMs)

3. GTP 8,9-hydrolase (R00428), EC 3.5.4.16
   H2O + GTP <=> Formamidopyrimidine nucleoside triphosphate  (cytosol)
   Genes: COCSADRAFT_284482
   Note: Included by getKEGGModelForOrganism (using HMMs)

4. 5,6,7,8-tetrahydrofolate:NAD+ oxidoreductase (R00936), EC 1.5.1.3
   NAD+ + Tetrahydrofolate <=> NADH + H+ + Dihydrofolate  (cytosol)
   Genes: COCSADRAFT_37184 or COCSADRAFT_314531
   Note: Included by getKEGGModelForOrganism (using HMMs)

5. 5,6,7,8-tetrahydrofolate:NADP+ oxidoreductase (R00939), EC 1.5.1.3
   NADP+ + Tetrahydrofolate <=> NADPH + H+ + Dihydrofolate  (cytosol)
   Genes: COCSADRAFT_37184 or COCSADRAFT_314531
   Note: Included by getKEGGModelForOrganism (using HMMs)

6. dihydrofolate:NAD+ oxidoreductase (R02235), EC 1.5.1.3
   NAD+ + Dihydrofolate <=> NADH + H+ + Folate  (cytosol)
   Genes: COCSADRAFT_37184 or COCSADRAFT_314531
   Note: Included by getKEGGModelForOrganism (using HMMs)

7. 5,6,7,8-tetrahydrofolate:NAD+ oxidoreductase (R00937), EC 1.5.1.3
   2 NAD+ + Tetrahydrofolate <=> 2 NADH + 2 H+ + Folate  (cytosol)
   Genes: COCSADRAFT_37184 or COCSADRAFT_314531
   Note: Included by getKEGGModelForOrganism (using HMMs)

8. 5,6,7,8-tetrahydrofolate:NADP+ oxidoreductase (R00940), EC 1.5.1.3
   2 NADP+ + Tetrahydrofolate <=> 2 NADPH + 2 H+ + Folate  (cytosol)
   Genes: COCSADRAFT_37184 or COCSADRAFT_314531
   Note: Included by getKEGGModelForOrganism (using HMMs)

9. dihydrofolate:NADP+ oxidoreductase (R02236), EC 1.5.1.3
   NADP+ + Dihydrofolate <=> NADPH + H+ + Folate  (cytosol)
   Genes: COCSADRAFT_37184 or COCSADRAFT_314531
   Note: Included by getKEGGModelForOrganism (using HMMs)

10. 7,8-dihydropteroate:L-glutamate ligase (ADP-forming) (R02237), EC 6.3.2.12, 6.3.2.17
   ATP + L-Glutamate + Dihydropteroate <=> ADP + Orthophosphate + Dihydrofolate  (cytosol)
   Genes: COCSADRAFT_170316 or COCSADRAFT_99608
   Note: Included by getKEGGModelForOrganism (using HMMs)

11. chorismate:L-glutamine aminotransferase (R01716), EC 2.6.1.85
   L-Glutamine + Chorismate => L-Glutamate + 4-Amino-4-deoxychorismate  (cytosol)
   Genes: COCSADRAFT_41186
   Note: Included by getKEGGModelForOrganism (using HMMs)

12. tetrahydrofolate:L-glutamate gamma-ligase (ADP-forming) (R00942), EC 6.3.2.17
   ATP + L-Glutamate + Tetrahydrofolate <=> ADP + Orthophosphate + THF-L-glutamate  (cytosol)
   Genes: COCSADRAFT_170316 or COCSADRAFT_99608
   Note: Included by getKEGGModelForOrganism (using HMMs)

13. 4-amino-4-deoxychorismate pyruvate-lyase (R05553), EC 4.1.3.38
   4-Amino-4-deoxychorismate => Pyruvate + 4-Aminobenzoate  (cytosol)
   Genes: COCSADRAFT_107677
   Note: Included by getKEGGModelForOrganism (using HMMs)

14. 6-(hydroxymethyl)-7,8-dihydropterin:4-aminobenzoate 2-amino-4-hydroxydihydropteridine-6-methenyltransferase (R03066), EC 2.5.1.15
   4-Aminobenzoate + 6-(Hydroxymethyl)-7,8-dihydropterin <=> H2O + Dihydropteroate  (cytosol)
   Genes: COCSADRAFT_36070
   Note: Included by getKEGGModelForOrganism (using HMMs)

15. (7,8-dihydropterin-6-yl)methyl diphosphate:4-aminobenzoate 2-amino-4-hydroxy-7,8-dihydropteridine-6-methenyltransferase (R03067), EC 2.5.1.15
   4-Aminobenzoate + 6-Hydroxymethyl-7,8-dihydropterin diphosphate <=> Diphosphate + Dihydropteroate  (cytosol)
   Genes: COCSADRAFT_36070
   Note: Included by getKEGGModelForOrganism (using HMMs)

16. 7,8-dihydrobiopterin:NADP+ oxidoreductase (R02975), EC 1.1.1.153, 1.1.1.184
   NADP+ + 7,8-Dihydrobiopterin <=> NADPH + H+ + Sepiapterin  (cytosol)
   Genes: COCSADRAFT_98312 or COCSADRAFT_105489
   Note: Included by getKEGGModelForOrganism (using HMMs)

17. 7,8-dihydroneopterin-3'-triphosphate phosphohydrolase (alkaline optimum) (R04620), EC 3.1.3.1
   3 H2O + 7,8-Dihydroneopterin 3'-triphosphate <=> 3 Orthophosphate + 7,8-Dihydroneopterin  (cytosol)
   Genes: COCSADRAFT_199855 or COCSADRAFT_116949 or COCSADRAFT_188013 or COCSADRAFT_112188 or COCSADRAFT_81557
   Note: Included by getKEGGModelForOrganism (using HMMs)

18. 7,8-dihydroneopterin glycolaldehyde-lyase [6-(hydroxymethyl)-7,8-dihydropterin-forming] (R03504), EC 4.1.2.25
   7,8-Dihydroneopterin <=> Glycolaldehyde + 6-(Hydroxymethyl)-7,8-dihydropterin  (cytosol)
   Genes: COCSADRAFT_36070
   Note: Included by getKEGGModelForOrganism (using HMMs)

19. ATP:6-hydroxymethyl-7,8-dihydropterin 6'-diphosphotransferase (R03503), EC 2.7.6.3
   ATP + 6-(Hydroxymethyl)-7,8-dihydropterin <=> AMP + 6-Hydroxymethyl-7,8-dihydropterin diphosphate  (cytosol)
   Genes: COCSADRAFT_36070
   Note: Included by getKEGGModelForOrganism (using HMMs)

20. GTP 3',8-cyclase [(8S)-3',8-cyclo-7,8-dihydroguanosine 5'-triphosphate-forming] (R09394), EC 4.1.99.22
   S-Adenosyl-L-methionine + Reduced acceptor + GTP <=> Acceptor + L-Methionine + 5'-Deoxyadenosine + (8S)-3',8-Cyclo-7,8-dihydroguanosine 5'-triphosphate  (cytosol)
   Genes: COCSADRAFT_137559
   Note: Included by getKEGGModelForOrganism (using HMMs)

21. L-cysteine:molybdenum cofactor sulfurtransferase (R11583), EC 2.8.1.9
   Reduced acceptor + H+ + L-Cysteine + Molybdoenzyme molybdenum cofactor <=> H2O + Acceptor + L-Alanine + Thio-molybdenum cofactor  (cytosol)
   Genes: COCSADRAFT_162629
   Note: Included by getKEGGModelForOrganism (using HMMs)

22. (8S)-3',8-cyclo-7,8-dihydroguanosine 5'-triphosphate lyase (cyclic pyranopterin phosphate-forming) (R11372), EC 4.6.1.17
   H2O + (8S)-3',8-Cyclo-7,8-dihydroguanosine 5'-triphosphate <=> Diphosphate + Precursor Z  (cytosol)
   Genes: COCSADRAFT_112360 or COCSADRAFT_137559
   Note: Included by getKEGGModelForOrganism (using HMMs)

23. ATP:molybdopterin adenylyltransferase (R09726), EC 2.7.7.75
   ATP + Molybdopterin <=> Diphosphate + Adenylated molybdopterin  (cytosol)
   Genes: COCSADRAFT_195526
   Note: Included by getKEGGModelForOrganism (using HMMs)

24. adenylyl-molybdopterin:molybdate molybdate transferase (AMP-forming) (R09735), EC 2.10.1.1
   Molybdate + Adenylated molybdopterin <=> H2O + AMP + Molybdoenzyme molybdenum cofactor  (cytosol)
   Genes: COCSADRAFT_195526
   Note: Included by getKEGGModelForOrganism (using HMMs)

Genes: COCSADRAFT_128912, COCSADRAFT_167486, COCSADRAFT_284482, COCSADRAFT_37184, COCSADRAFT_314531, COCSADRAFT_170316, COCSADRAFT_99608, COCSADRAFT_41186, COCSADRAFT_98312, COCSADRAFT_105489, COCSADRAFT_36070, COCSADRAFT_199855, COCSADRAFT_116949, COCSADRAFT_188013, COCSADRAFT_112188, COCSADRAFT_81557, COCSADRAFT_107677, COCSADRAFT_137559, COCSADRAFT_195526, COCSADRAFT_112360, COCSADRAFT_162629